Pyrimidine metabolism - Brevibacillus brevis
KEGG pathway bbe00240
Organism: Brevibacillus brevis (Prokaryotes > Bacteria > Bacilli > Brevibacillus)
The steps and any description are KEGG's general ones. This genome's genes are matched to them by orthology.
Class: Metabolism > Nucleotide metabolism

Pyrimidine degradation, uracil => beta-alanine, thymine => 3-aminoisobutanoate (module M00046, complete in this genome):
1) Uracil <=> 5,6-Dihydrouracil. 5,6-Dihydrouracil + NAD+ <=> Uracil + NADH + H+ (R00977, EC 1.3.1.1). Catalysed by dihydropyrimidine dehydrogenase (NAD+) subunit PreT: gltB (BBR47_32380); dihydropyrimidine dehydrogenase (NAD+) subunit PreA: BBR47_32370.
2) 5,6-Dihydrouracil <=> 3-Ureidopropionate. 5,6-Dihydrouracil + H2O <=> 3-Ureidopropionate (R02269, EC 3.5.2.2). Catalysed by dihydropyrimidinase: pydB (BBR47_32360).
3) 3-Ureidopropionate => beta-Alanine. 3-Ureidopropionate + H2O <=> beta-Alanine + CO2 + Ammonia (R00905, EC 3.5.1.6). Catalysed by beta-ureidopropionase: pydC (BBR47_32350); beta-ureidopropionase / N-carbamoyl-L-amino-acid hydrolase: amaB (BBR47_13310), BBR47_25600.
4) New starting compound: Thymine <=> (R)-5,6-Dihydrothymine. (R)-5,6-Dihydrothymine + NAD+ <=> Thymine + NADH + H+ (R11026, EC 1.3.1.1). Catalysed by dihydropyrimidine dehydrogenase (NAD+) subunit PreT: gltB; dihydropyrimidine dehydrogenase (NAD+) subunit PreA: BBR47_32370.
5) (R)-5,6-Dihydrothymine <=> (R)-3-Ureidoisobutyrate. (R)-5,6-Dihydrothymine + H2O <=> (R)-3-Ureidoisobutyrate (R03055, EC 3.5.2.2). Catalysed by dihydropyrimidinase: pydB.
6) (R)-3-Ureidoisobutyrate => (R)-3-Amino-2-methylpropanoate. (R)-3-Ureidoisobutyrate + H2O <=> (R)-3-Amino-2-methylpropanoate + CO2 + Ammonia (R04666, EC 3.5.1.6). Catalysed by beta-ureidopropionase: pydC; beta-ureidopropionase / N-carbamoyl-L-amino-acid hydrolase: amaB, BBR47_25600.

Pyrimidine deoxyribonucleotide biosynthesis, UDP => dTTP (module M00938, complete in this genome):
1) UDP => dUDP. dUDP + Thioredoxin disulfide + H2O <=> Thioredoxin + UDP (R02018, EC 1.17.4.1). Catalysed by ribonucleoside-diphosphate reductase alpha chain: nrdE (BBR47_31350); ribonucleoside-diphosphate reductase beta chain: BBR47_16120, nrdF (BBR47_31340).
2) dUDP <=> dUTP. ATP + dUDP <=> ADP + dUTP (R02331, EC 2.7.4.6). Catalysed by nucleoside-diphosphate kinase: ndk (BBR47_24680).
3) dUTP => dUMP. dUTP + H2O <=> dUMP + Diphosphate (R02100, EC 3.6.1.23). Catalysed by dUTP diphosphatase: dut (BBR47_25480).
4) dUMP => dTMP. dUMP + 5,10-Methylenetetrahydrofolate <=> Dihydrofolate + dTMP (R02101, EC 2.1.1.45). Catalysed by thymidylate synthase: tysY (BBR47_43880).
5) dTMP => dTDP. ATP + dTMP <=> ADP + dTDP (R02094, EC 2.7.4.9). Catalysed by dTMP kinase: tmk (BBR47_00750), BBR47_06570.
6) dTDP <=> dTTP. ATP + dTDP <=> ADP + dTTP (R02093, EC 2.7.4.6). Catalysed by nucleoside-diphosphate kinase: ndk.

Pyrimidine ribonucleotide biosynthesis, UMP => UDP/UTP,CDP/CTP (module M00052, complete in this genome):
1) UMP <=> UDP. ATP + UMP <=> ADP + UDP (R00158, EC 2.7.4.22). Catalysed by uridylate kinase: pyrH (BBR47_34460).
2) UDP <=> UTP. ATP + UDP <=> ADP + UTP (R00156, EC 2.7.4.6). Catalysed by nucleoside-diphosphate kinase: ndk.
3) UTP => CTP. ATP + UTP + Ammonia <=> ADP + Orthophosphate + CTP (R00571, EC 6.3.4.2). Catalysed by CTP synthase: pyrG (BBR47_54920). Alternatively: ATP + UTP + L-Glutamine + H2O <=> ADP + Orthophosphate + CTP + L-Glutamate (R00573, EC 6.3.4.2). Catalysed by CTP synthase: pyrG.
4) CTP <=> CDP. ATP + CDP <=> ADP + CTP (R00570, EC 2.7.4.6). Catalysed by nucleoside-diphosphate kinase: ndk.

Deoxyribonucleotide biosynthesis, ADP/GDP/CDP/UDP => dATP/dGTP/dCTP/dUTP (module M00053, complete in this genome):
1) ADP => dADP. dADP + Thioredoxin disulfide + H2O <=> Thioredoxin + ADP (R02017, EC 1.17.4.1). Catalysed by ribonucleoside-diphosphate reductase alpha chain: nrdE; ribonucleoside-diphosphate reductase beta chain: BBR47_16120, nrdF.
2) dADP => dATP. ATP + dADP <=> ADP + dATP (R01137, EC 2.7.4.6). Catalysed by nucleoside-diphosphate kinase: ndk.
3) New starting compound: GDP => dGDP. dGDP + Thioredoxin disulfide + H2O <=> GDP + Thioredoxin (R02019, EC 1.17.4.1). Catalysed by ribonucleoside-diphosphate reductase alpha chain: nrdE; ribonucleoside-diphosphate reductase beta chain: BBR47_16120, nrdF.
4) dGDP => dGTP. ATP + dGDP <=> ADP + dGTP (R01857, EC 2.7.4.6). Catalysed by nucleoside-diphosphate kinase: ndk.
5) New starting compound: CDP => dCDP. dCDP + Thioredoxin disulfide + H2O <=> Thioredoxin + CDP (R02024, EC 1.17.4.1). Catalysed by ribonucleoside-diphosphate reductase alpha chain: nrdE; ribonucleoside-diphosphate reductase beta chain: BBR47_16120, nrdF.
6) dCDP <=> dCTP. ATP + dCDP <=> ADP + dCTP (R02326, EC 2.7.4.6). Catalysed by nucleoside-diphosphate kinase: ndk.
7) New starting compound: UDP => dUDP. Reaction R02018 (nrdE, BBR47_16120, nrdF), as in step 1 of module M00938.
8) dUDP <=> dUTP. Reaction R02331 (ndk), as in step 2 of module M00938.

De novo pyrimidine biosynthesis, glutamine (+ PRPP) => UMP (module M00051, partly present):
1) L-Glutamine => Carbamoyl phosphate. 2 ATP + L-Glutamine + HCO3- + H2O <=> 2 ADP + Orthophosphate + L-Glutamate + Carbamoyl phosphate (R00575, EC 6.3.5.5). Catalysed by carbamoyl-phosphate synthase large subunit: pyrAB (BBR47_37710), BBR47_42440, carB (BBR47_52990); carbamoyl-phosphate synthase small subunit: pyrAA (BBR47_37720), carA (BBR47_53000).
2) Carbamoyl phosphate => N-Carbamoyl-L-aspartate. Carbamoyl phosphate + L-Aspartate <=> Orthophosphate + N-Carbamoyl-L-aspartate (R01397, EC 2.1.3.2). Catalysed by aspartate carbamoyltransferase catalytic subunit: pyrB (BBR47_37740).
3) N-Carbamoyl-L-aspartate <=> (S)-Dihydroorotate. (S)-Dihydroorotate + H2O <=> N-Carbamoyl-L-aspartate (R01993, EC 3.5.2.3). Catalysed by dihydroorotase: BBR47_31700, pyrC (BBR47_37730).
4) (S)-Dihydroorotate <=> Orotate. (S)-Dihydroorotate + Quinone <=> Orotate + Hydroquinone (R01868, EC 1.3.5.2). Catalysed by dihydroorotate dehydrogenase: pyrD (BBR47_49350).
5) Orotate + 5-Phospho-alpha-D-ribose 1-diphosphate <=> Orotidine 5'-phosphate. Orotidine 5'-phosphate + Diphosphate <=> Orotate + 5-Phospho-alpha-D-ribose 1-diphosphate (R01870, EC 2.4.2.10). Catalysed by orotate phosphoribosyltransferase: pyrE (BBR47_37690).
6) Orotidine 5'-phosphate => UMP. Orotidine 5'-phosphate <=> UMP + CO2 (R00965, EC 4.1.1.23). Catalysed by orotidine-5'-phosphate decarboxylase: pyrF (BBR47_37700).

Further reactions:
  Uracil => UMP. UMP + Diphosphate <=> Uracil + 5-Phospho-alpha-D-ribose 1-diphosphate (R00966, EC 2.4.2.9). Catalysed by uracil phosphoribosyltransferase: upp (BBR47_54680); pyrimidine operon attenuation protein / uracil phosphoribosyltransferase: pyrR (BBR47_37770).
  UMP => Uridine. UMP + H2O <=> Uridine + Orthophosphate (R00963, EC 3.1.3.5, 3.1.3.-). Catalysed by 5'/3'-nucleotidase: surE (BBR47_40350); pyrimidine 5'-nucleotidase: BBR47_09370; 5'-nucleotidase / UDP-sugar diphosphatase: ushA (BBR47_18100).
  Uridine => UMP. ATP + Uridine <=> ADP + UMP (R00964, EC 2.7.1.48). Catalysed by uridine kinase: udk (BBR47_19080).
  Uracil <=> Pseudouridine 5'-phosphate. Uracil + D-Ribose 5-phosphate <=> Pseudouridine 5'-phosphate + H2O (R01055, EC 4.2.1.70). Catalysed by pseudouridylate synthase: BBR47_03720.
  Uridine => UMP. UTP + Uridine <=> UDP + UMP (R00967). Catalysed by uridine kinase: udk.
  Uridine => UMP. GTP + Uridine <=> GDP + UMP (R00968, EC 2.7.1.48). Catalysed by uridine kinase: udk.
  Uridine => UMP. ITP + Uridine <=> IDP + UMP (R00970). Catalysed by uridine kinase: udk.
  Uridine <=> Uracil. Uridine + Orthophosphate <=> Uracil + alpha-D-Ribose 1-phosphate (R01876, EC 2.4.2.2, 2.4.2.3). Catalysed by pyrimidine-nucleoside phosphorylase: pdp (BBR47_23840); uridine phosphorylase: BBR47_55660.
  Uridine => UMP. dGTP + Uridine <=> dGDP + UMP (R01880). Catalysed by uridine kinase: udk.
  Uridine => UMP. dTTP + Uridine <=> dTDP + UMP (R02097). Catalysed by uridine kinase: udk.
  Uridine => UMP. dCTP + Uridine <=> dCDP + UMP (R02327). Catalysed by uridine kinase: udk.
  Uridine => UMP. dUTP + Uridine <=> dUDP + UMP (R02332). Catalysed by uridine kinase: udk.
  dUMP => dUDP. ATP + dUMP <=> ADP + dUDP (R02098, EC 2.7.4.9). Catalysed by dTMP kinase: tmk, BBR47_06570.
  dUMP => Deoxyuridine. dUMP + H2O <=> Deoxyuridine + Orthophosphate (R02102, EC 3.1.3.5, 3.1.3.-). Catalysed by 5'/3'-nucleotidase: surE; pyrimidine 5'-nucleotidase: BBR47_09370; 5'-nucleotidase / UDP-sugar diphosphatase: ushA.
  Deoxyuridine => dUMP. ATP + Deoxyuridine <=> ADP + dUMP (R02099, EC 2.7.1.21). Catalysed by thymidine kinase: tdk (BBR47_54800).
  Deoxyuridine <=> Uracil. Deoxyuridine + Orthophosphate <=> Uracil + 2-Deoxy-D-ribose 1-phosphate (R02484, EC 2.4.2.2, 2.4.2.3). Catalysed by pyrimidine-nucleoside phosphorylase: pdp; uridine phosphorylase: BBR47_55660.
  dTMP => Thymidine. dTMP + H2O <=> Thymidine + Orthophosphate (R01569, EC 3.1.3.5, 3.1.3.-). Catalysed by 5'/3'-nucleotidase: surE; pyrimidine 5'-nucleotidase: BBR47_09370; 5'-nucleotidase / UDP-sugar diphosphatase: ushA.
  Thymidine => dTMP. ATP + Thymidine <=> ADP + dTMP (R01567, EC 2.7.1.21). Catalysed by thymidine kinase: tdk.
  Thymidine <=> Thymine + 2-Deoxy-D-ribose 1-phosphate. Thymidine + Orthophosphate <=> Thymine + 2-Deoxy-D-ribose 1-phosphate (R01570, EC 2.4.2.2). Catalysed by pyrimidine-nucleoside phosphorylase: pdp.
  dTTP => dTMP. dTTP + H2O <=> dTMP + Diphosphate (R11323, EC 3.6.1.-). Catalysed by nucleoside triphosphate pyrophosphatase: maf (BBR47_18310).
  UTP => UMP. UTP + H2O <=> UMP + Diphosphate (R00662, EC 3.6.1.-). Catalysed by nucleoside triphosphate pyrophosphatase: maf.
  CTP => CMP. CTP + H2O <=> CMP + Diphosphate (R00515, EC 3.6.1.-). Catalysed by nucleoside triphosphate pyrophosphatase: maf.
  Cytosine <=> Cytidine. Cytidine + Orthophosphate <=> Cytosine + alpha-D-Ribose 1-phosphate (R02296, EC 2.4.2.2). Catalysed by pyrimidine-nucleoside phosphorylase: pdp.
  Cytidine => CMP. ATP + Cytidine <=> ADP + CMP (R00513, EC 2.7.1.48). Catalysed by uridine kinase: udk.
  CMP => Cytidine. CMP + H2O <=> Cytidine + Orthophosphate (R00511, EC 3.1.3.5, 3.1.3.-). Catalysed by 5'/3'-nucleotidase: surE; pyrimidine 5'-nucleotidase: BBR47_09370; 5'-nucleotidase / UDP-sugar diphosphatase: ushA.
  Cytidine => CMP. UTP + Cytidine <=> UDP + CMP (R00516). Catalysed by uridine kinase: udk.
  CMP <=> CDP. ATP + CMP <=> ADP + CDP (R00512, EC 2.7.4.25). Catalysed by CMP/dCMP kinase: cmk (BBR47_24410).
  dCMP => Deoxycytidine. dCMP + H2O <=> Deoxycytidine + Orthophosphate (R01664, EC 3.1.3.5, 3.1.3.-). Catalysed by 5'/3'-nucleotidase: surE; pyrimidine 5'-nucleotidase: BBR47_09370; 5'-nucleotidase / UDP-sugar diphosphatase: ushA.
  Deoxycytidine => dCMP. ATP + Deoxycytidine <=> ADP + dCMP (R01666, EC 2.7.1.74). Catalysed by deoxyadenosine/deoxycytidine kinase: dck (BBR47_21290).
  dCMP <=> dCDP. ATP + dCMP <=> ADP + dCDP (R01665, EC 2.7.4.25). Catalysed by CMP/dCMP kinase: cmk.
  2'-Deoxy-5-hydroxymethylcytidine-5'-diphosphate => 2'-Deoxy-5-hydroxymethylcytidine-5'-triphosphate. 2'-Deoxy-5-hydroxymethylcytidine-5'-diphosphate + ATP <=> 2'-Deoxy-5-hydroxymethylcytidine-5'-triphosphate + ADP (R00139, EC 2.7.4.6). Catalysed by nucleoside-diphosphate kinase: ndk.
  Deoxycytidine => Deoxyuridine. Deoxycytidine + H2O <=> Deoxyuridine + Ammonia (R02485, EC 3.5.4.5). Catalysed by cytidine deaminase: cdd (BBR47_20650).
  Cytidine => CMP. GTP + Cytidine <=> GDP + CMP (R00517, EC 2.7.1.48). Catalysed by uridine kinase: udk.
  Cytidine => CMP. dATP + Cytidine <=> dADP + CMP (R01548). Catalysed by uridine kinase: udk.
  Cytidine => Uridine. Cytidine + H2O <=> Uridine + Ammonia (R01878, EC 3.5.4.5). Catalysed by cytidine deaminase: cdd.
  Cytidine => CMP. dGTP + Cytidine <=> dGDP + CMP (R02091). Catalysed by uridine kinase: udk.
  Cytidine => CMP. dCTP + Cytidine <=> dCDP + CMP (R02371). Catalysed by uridine kinase: udk.
  Cytidine => CMP. dUTP + Cytidine <=> dUDP + CMP (R02372). Catalysed by uridine kinase: udk.
  2',3'-Cyclic UMP => 3'-UMP. 2',3'-Cyclic UMP + H2O <=> 3'-UMP (R03538, EC 3.1.4.16). Catalysed by 2',3'-cyclic-nucleotide 2'-phosphodiesterase / 3'-nucleotidase: BBR47_18600, BBR47_56730; 2',3'-cyclic-nucleotide 2'-phosphodiesterase: ymdB (BBR47_33930).
  3'-UMP => Uridine. 3'-UMP + H2O <=> Uridine + Orthophosphate (R01877, EC 3.1.3.6). Catalysed by 2',3'-cyclic-nucleotide 2'-phosphodiesterase / 3'-nucleotidase: BBR47_18600, BBR47_56730; 5'/3'-nucleotidase: surE.
  2',3'-Cyclic CMP => 3'-CMP. 2',3'-Cyclic CMP + H2O <=> 3'-CMP (R03929, EC 3.1.4.16). Catalysed by 2',3'-cyclic-nucleotide 2'-phosphodiesterase / 3'-nucleotidase: BBR47_18600, BBR47_56730; 2',3'-cyclic-nucleotide 2'-phosphodiesterase: ymdB.
  3'-CMP => Cytidine. 3'-CMP + H2O <=> Cytidine + Orthophosphate (R02370, EC 3.1.3.6). Catalysed by 2',3'-cyclic-nucleotide 2'-phosphodiesterase / 3'-nucleotidase: BBR47_18600, BBR47_56730; 5'/3'-nucleotidase: surE.

Modules complete in this genome:
  Pyrimidine degradation, uracil => beta-alanine, thymine => 3-aminoisobutanoate (M00046)
  Pyrimidine ribonucleotide biosynthesis, UMP => UDP/UTP,CDP/CTP (M00052)
  Deoxyribonucleotide biosynthesis, ADP/GDP/CDP/UDP => dATP/dGTP/dCTP/dUTP (M00053)
  Pyrimidine deoxyribonucleotide biosynthesis, UDP => dTTP (M00938)
